# Terpenoid backbone biosynthesis - Bathymodiolus thermophilus thioautotrophic gill symbiont
KEGG pathway bthg00900
Organism: Bathymodiolus thermophilus thioautotrophic gill symbiont (Prokaryotes > Bacteria > other Gammaproteobacteria > unclassified Gammaproteobacteria)
Genes are placed on KEGG's reference pathway by orthology. The organism may not use every step.
Class: Metabolism > Metabolism of terpenoids and polyketides

Terpenoids, also known as isoprenoids, are a large class of natural products consisting of isoprene (C5) units. There are two biosynthetic pathways, the mevalonate pathway and the non-mevalonate pathway or the MEP/DOXP pathway, for the terpenoid building blocks: isopentenyl diphosphate (IPP) and dimethylallyl diphosphate (DMAPP). The action of prenyltransferases then generates higher-order building blocks: geranyl diphosphate (GPP), farsenyl diphosphate (FPP), and geranylgeranyl diphosphate (GGPP), which are the precursors of monoterpenoids (C10), sesquiterpenoids (C15), and diterpenoids (C20), respectively. Condensation of these building blocks gives rise to the precursors of sterols (C30) and carotenoids (C40). The MEP/DOXP pathway is absent in higher animals and fungi, but in green plants the MEP/DOXP and mevalonate pathways co-exist in separate cellular compartments. The MEP/DOXP pathway, operating in the plastids, is responsible for the formation of essential oil monoterpenes and linalyl acetate, some sesquiterpenes, diterpenes, and carotenoids and phytol. The mevalonate pathway, operating in the cytosol, gives rise to triterpenes, sterols, and most sesquiterpenes.

C5 isoprenoid biosynthesis, non-mevalonate pathway (module M00096, partly present):
Step 1: D-Glyceraldehyde 3-phosphate + Pyruvate <=> 1-Deoxy-D-xylulose 5-phosphate. Pyruvate + D-Glyceraldehyde 3-phosphate <=> 1-Deoxy-D-xylulose 5-phosphate + CO2 (R05636, EC 2.2.1.7). Catalysed by 1-deoxy-D-xylulose-5-phosphate synthase: MS2017_1463.
Step 2: 1-Deoxy-D-xylulose 5-phosphate => 2-C-Methyl-D-erythritol 4-phosphate. 2-C-Methyl-D-erythritol 4-phosphate + NADP+ <=> 1-Deoxy-D-xylulose 5-phosphate + NADPH + H+ (R05688, EC 1.1.1.267). Catalysed by 1-deoxy-D-xylulose-5-phosphate reductoisomerase: MS2017_0067.
Step 3: 2-C-Methyl-D-erythritol 4-phosphate => 4-(Cytidine 5'-diphospho)-2-C-methyl-D-erythritol. 2-C-Methyl-D-erythritol 4-phosphate + CTP <=> 4-(Cytidine 5'-diphospho)-2-C-methyl-D-erythritol + Diphosphate (R05633, EC 2.7.7.60). Catalysed by 2-C-methyl-D-erythritol 4-phosphate cytidylyltransferase: MS2017_0581.
Step 4: 4-(Cytidine 5'-diphospho)-2-C-methyl-D-erythritol => 2-Phospho-4-(cytidine 5'-diphospho)-2-C-methyl-D-erythritol. Reaction R05634. No gene is listed for this step.
Step 5: 2-Phospho-4-(cytidine 5'-diphospho)-2-C-methyl-D-erythritol => 2-C-Methyl-D-erythritol 2,4-cyclodiphosphate. 2-Phospho-4-(cytidine 5'-diphospho)-2-C-methyl-D-erythritol <=> 2-C-Methyl-D-erythritol 2,4-cyclodiphosphate + CMP (R05637, EC 4.6.1.12). Catalysed by 2-C-methyl-D-erythritol 2,4-cyclodiphosphate synthase: MS2017_0580.
Step 6: 2-C-Methyl-D-erythritol 2,4-cyclodiphosphate => 1-Hydroxy-2-methyl-2-butenyl 4-diphosphate. 2-C-Methyl-D-erythritol 2,4-cyclodiphosphate + 2 Reduced ferredoxin <=> 1-Hydroxy-2-methyl-2-butenyl 4-diphosphate + H2O + 2 Oxidized ferredoxin (R08689, EC 1.17.7.1). Catalysed by (E)-4-hydroxy-3-methylbut-2-enyl-diphosphate synthase: MS2017_1465. Alternatively: 1-Hydroxy-2-methyl-2-butenyl 4-diphosphate + H2O + Oxidized flavodoxin <=> 2-C-Methyl-D-erythritol 2,4-cyclodiphosphate + Reduced flavodoxin (R10859, EC 1.17.7.3). Catalysed by (E)-4-hydroxy-3-methylbut-2-enyl-diphosphate synthase: MS2017_1465.
Step 7: 1-Hydroxy-2-methyl-2-butenyl 4-diphosphate => Isopentenyl diphosphate. 1-Hydroxy-2-methyl-2-butenyl 4-diphosphate + 2 Reduced ferredoxin + 2 H+ <=> Isopentenyl diphosphate + 2 Oxidized ferredoxin + H2O (R05884, EC 1.17.7.4). Catalysed by 4-hydroxy-3-methylbut-2-en-1-yl diphosphate reductase: MS2017_2179.
Step 8: Isopentenyl diphosphate <=> Dimethylallyl diphosphate. Reaction R01123. No gene is listed for this step.

C10-C20 isoprenoid biosynthesis, bacteria (module M00364, partly present):
Step 1: Dimethylallyl diphosphate + Isopentenyl diphosphate => Geranyl diphosphate. Dimethylallyl diphosphate + Isopentenyl diphosphate <=> Diphosphate + Geranyl diphosphate (R01658, EC 2.5.1.1). Catalysed by farnesyl diphosphate synthase: MS2017_1242.
Step 2: Geranyl diphosphate + Isopentenyl diphosphate => trans,trans-Farnesyl diphosphate. Geranyl diphosphate + Isopentenyl diphosphate <=> Diphosphate + trans,trans-Farnesyl diphosphate (R02003, EC 2.5.1.10). Catalysed by farnesyl diphosphate synthase: MS2017_1242.
Step 3: trans,trans-Farnesyl diphosphate + Isopentenyl diphosphate => Geranylgeranyl diphosphate. Reaction R02061. No gene is listed for this step.

Further reactions:
- 1-Hydroxy-2-methyl-2-butenyl 4-diphosphate => Dimethylallyl diphosphate. Dimethylallyl diphosphate + 2 Oxidized ferredoxin + H2O <=> 1-Hydroxy-2-methyl-2-butenyl 4-diphosphate + 2 Reduced ferredoxin + 2 H+ (R08210, EC 1.17.7.4). Catalysed by 4-hydroxy-3-methylbut-2-en-1-yl diphosphate reductase: MS2017_2179.
- trans,trans-Farnesyl diphosphate => di-trans,poly-cis-Undecaprenyl diphosphate. trans,trans-Farnesyl diphosphate + 8 Isopentenyl diphosphate <=> di-trans,poly-cis-Undecaprenyl diphosphate + 8 Diphosphate (R06447, EC 2.5.1.31). Catalysed by undecaprenyl diphosphate synthase: MS2017_0069.
- trans,trans-Farnesyl diphosphate => all-trans-Octaprenyl diphosphate. trans,trans-Farnesyl diphosphate + 5 Isopentenyl diphosphate <=> all-trans-Octaprenyl diphosphate + 5 Diphosphate (R09248, EC 2.5.1.90). Catalysed by octaprenyl-diphosphate synthase: MS2017_1497.
- S-Farnesyl protein => Protein C-terminal S-farnesyl-L-cysteine. S-Farnesyl protein + H2O <=> Protein C-terminal S-farnesyl-L-cysteine + Peptide (R09845, EC 3.4.24.84). Catalysed by STE24 endopeptidase: MS2017_0802.
